Guanine degradation in Aurantimonas manganoxydans SI85-9A1

Class: Purine metabolism. Proteins placed by automatic annotation (unreviewed entries).

Sub-pathway: xanthine from guanine
Step 1 of 1: guanine deaminase (EC 3.5.4.3). Genes: SI859A1_03008 (Q1YG20)
  guanine + H2O + H(+) = xanthine + NH4(+) [RHEA:14665]
